Reactions with no subsystem in Dysgonomonas mossii DSM 22836
Subsystem of AGORA2 Dysgonomonas mossii DSM 22836, a genome-scale metabolic model of Dysgonomonas mossii DSM 22836, version 2.01. It holds 10 reactions and 3 genes.

- ADP [cytosol] + 4 H+ [periplasm] + phosphate [cytosol] -> ATP [cytosol] + H2O [cytosol] + 3 H+ [cytosol]. ATP synthase (four protons for one ATP), periplasmatic, no gene assigned.
- 2 H+ [cytosol] + 0.5 O2 [cytosol] + Ubiquinol-8 [cytosol] -> H2O [cytosol] + 2 H+ [periplasm] + Ubiquinone-8 [cytosol]. cytochrome oxidase bd (ubiquinol-8: 2 protons), periplasmatic, no gene assigned.
- Hydrogen [cytosol] + 2 H+ [cytosol] + Ubiquinone-8 [cytosol] -> 2 H+ [periplasm] + Ubiquinol-8 [cytosol]. hydrogenase (ubiquinone-8: 2 protons), periplasmatic, no gene assigned.
- H+ + NADH + Ubiquinone-8 -> NAD+ + Ubiquinol-8 in the cytosol. NADH dehydrogenase (ubiquinone-8 ) (EC 1.6.5.3), encoded by HMPREF9456_RS15205 or HMPREF9456_RS15605. MetaNetX MNXR83430.
- 4.5 H+ [cytosol] + NADH [cytosol] + Ubiquinone-8 [cytosol] -> 3.5 H+ [periplasm] + NAD+ [cytosol] + Ubiquinol-8 [cytosol]. NADH dehydrogenase (ubiquinone-8 & 3.5 protons), periplasmatic, no gene assigned.
- 2-Demethylmenaquinone 8 + H+ + NADH -> 2-Demethylmenaquinol 8 + NAD+ in the cytosol. NADH dehydrogenase (demethylmenaquinone-8 & 0 protons) (EC 1.6.5.3), encoded by HMPREF9456_RS15205 or HMPREF9456_RS15605. MetaNetX MNXR26765.
- 6 Ferricytochrome c + 2 H2O + Ammonium <-> 6 Ferrocytochrome C + 8 H+ + Nitrite in the cytosol. Cytochrome c nitrite reductase (EC 1.7.2.2), encoded by nrfA [HMPREF9456_RS10165]. MetaNetX MNXR93873.
- 2 H+ [cytosol] + Menaquinol 8 [cytosol] + 0.5 O2 [cytosol] -> H2O [cytosol] + 2 H+ [periplasm] + Menaquinone 8 [cytosol]. cytochrome oxidase bd (menaquinol-8: 2 protons), periplasmatic, no gene assigned.
- H+ + Menaquinone 8 + NADH -> Menaquinol 8 + NAD+ in the cytosol. NADH dehydrogenase (menaquinone-8 & 0 protons) (EC 1.6.5.3), encoded by HMPREF9456_RS15205 or HMPREF9456_RS15605. MetaNetX MNXR83428.
- 0.0030965 10-Formyltetrahydrofolate + 0.0030965 2-Demethylmenaquinone 8 + 0.0030965 5-Methyltetrahydrofolate + 0.0030965 acyl carrier protein + 0.025011 Peptidoglycan polymer (n subunits) + 0.0030965 Adenosylcobalamin + 0.42793 L-alanine + 0.0030965 S-Adenosyl-L-methionine + 0.2467 L-arginine + 0.20083 L-asparagine + 0.20083 L-aspartate + 40.1102 ATP + 0.0030965 calcium(2+) + 0.0030965 Chloride + 0.010648 cardiolipin (tetraoctadecanoyl, n-C18:0) + 0.010648 cardiolipin (14-methyl-hexadecanoyl, anteiso-C17) + 0.010648 cardiolipin (15-methyl-hexadecanoyl, iso-C17) + 0.0030965 CoA + 0.0030965 Co2+ + 0.025011 core oligosaccharide lipid A + 0.084104 CTP + 0.0030965 Cu2+ + 0.076147 L-cysteine + 0.020028 dATP + 0.012017 dCTP + 0.012017 dGTP + DNA replication + 0.02504 dTDP-L-rhamnose + 0.020028 dTTP + 0.0030965 FAD + 0.0030965 Fe2+ + 0.0030965 Fe3+ + 0.21909 L-glutamine + 0.21909 L-glutamate + 0.50987 Glycine + 0.0030965 Reduced glutathione + 0.13541 GTP + 35.5403 H2O + 0.079264 L-histidine + 0.2418 L-isoleucine + 0.0030965 potassium + 0.02504 KDO(2)-lipid IV(A) with laurate + 0.37539 L-leucine + 0.28544 L-lysine + 0.1278 L-methionine + 0.0030965 magnesium + 0.0030965 Mn2+ + 0.0030965 Menaquinone 8 + 0.0030965 NAD+ + 0.0030965 NADP+ + 0.010648 phosphatidylethanolamine (dioctadecanoyl, n-C18:0) + 0.010648 Phosphatidylethanolamine (14-methyl-hexadecanoyl, anteiso-C17) + 0.010648 Phosphatidylethanolamine (15-methyl-hexadecanoyl, iso-C17) + 0.010648 Phosphatidylglycerol (dioctadecanoyl, n-C18:0) + 0.010648 Phosphatidylglycerol (14-methyl-hexadecanoyl, anteiso-C17) + 0.010648 Phosphatidylglycerol (15-methyl-hexadecanoyl, iso-C17) + 0.15452 L-phenylalanine + 0.0030965 Protoheme + 0.18435 L-proline + Protein biosynthesis + 0.0030965 Putrescine + 0.0030965 Pyridoxal 5-phosphate + 0.0030965 Ubiquinone-8 + 0.0030965 Riboflavin + RNA transcription + 0.17946 L-serine + 0.0030965 Siroheme + 0.0030965 sulfate + 0.0030965 Spermidine + 0.0030965 5,6,7,8-Tetrahydrofolate + 0.0030965 Thiamine diphosphate + 0.21107 L-threonine + 0.047202 L-tryptophan + 0.12068 L-tyrosine + 0.025011 Undecaprenyl diphosphate + 0.090832 UTP + 0.35223 L-valine + 0.0030965 Zinc -> 0.025011 Peptidoglycan polymer (n-1 subunits) + 40 ADP + 0.0030965 apoprotein + Produced biomass + 0.0030965 Cobinamide + 0.0030965 5,6-Dimethylbenzimidazole + 40 H+ + 39.9969 phosphate + 0.48461 Diphosphate in the cytosol. bio1, no gene assigned.

Genes: HMPREF9456_RS15205, HMPREF9456_RS15605, nrfA